Organism: Psychromonas ingrahamii 37. Proteins placed by automatic annotation (unreviewed entries).

Sub-pathway: betaine aldehyde from choline (cytochrome c reductase route)
Step 1 of 1: choline dehydrogenase (EC 1.1.99.1). Genes: Ping_2072 (A1SWF8)
  choline + A = betaine aldehyde + AH2 [RHEA:17433]

Not placed at a step:
Other members. Genes: betI (Ping_2070, A1SWF6)

Pathway: betaine biosynthesis via choline pathway (amine and polyamine biosynthesis) in Psychromonas ingrahamii 37.
